Organism: Ramlibacter humi. Proteins placed by automatic annotation (unreviewed entries).

Member: acyl phosphate:glycerol-3-phosphate acyltransferase (EC 2.3.1.275). Genes: plsY (EZ216_18080, A0A4Z0BHA3)
  an acyl phosphate + sn-glycerol 3-phosphate = a 1-acyl-sn-glycero-3-phosphate + phosphate [RHEA:34075]
Member: phosphate acyltransferase (EC 2.3.1.274). Genes: plsX (EZ216_10440, A0A4Z0BZS9)
  a fatty acyl-[ACP] + phosphate = an acyl phosphate + holo-[ACP] [RHEA:42292]

Pathway: phospholipid metabolism (lipid metabolism) in Ramlibacter humi.
